RNA degradation - Corynebacterium imitans
KEGG pathway cii03018
Organism: Corynebacterium imitans (Prokaryotes > Bacteria > Actinomycetota > Corynebacterium)
The steps and any description are KEGG's general ones. This genome's genes are matched to them by orthology.
Only part of this genome's gene assignments is listed here.
Class: Genetic Information Processing > Folding, sorting and degradation

[Genes]
* CIMIT_07530: polynucleotide phosphorylase [K00962; EC 2.7.7.8]
* eno (CIMIT_08860): enolase [K01689; EC 4.2.1.11]
* CIMIT_04985: transcription termination factor Rho [K03628]
* CIMIT_11400: ATP-dependent DNA helicase RecQ [K03654; EC 5.6.2.4]
* dnaK (CIMIT_10675): molecular chaperone DnaK [K04043]
* groEL (CIMIT_02205): molecular chaperone GroEL [K04077; EC 5.6.1.7]
* groEL (CIMIT_10350): molecular chaperone GroEL [K04077; EC 5.6.1.7]
* CIMIT_04720: DEAD/DEAH box helicase [K05592; EC 5.6.2.7]
* CIMIT_03695: polyphosphate kinase [K22468; EC 2.7.4.34]
* CIMIT_10335: polyphosphate kinase [K22468; EC 2.7.4.34]
